A KEGG organism pathway
Organism: Streptomyces paludis (Prokaryotes > Bacteria > Actinomycetota > Streptomyces)
Genes are placed on KEGG's reference pathway by orthology. The organism may not use every step.
Only part of this genome's gene assignments is listed here.

Genes
- DVK44_23990: HSP90 family protein [K04079]

The pathway described above: Protein processing in endoplasmic reticulum - Streptomyces paludis
KEGG pathway spad04141
Class: Genetic Information Processing > Folding, sorting and degradation

The endoplasmic reticulum (ER) is a subcellular organelle where proteins are folded with the help of lumenal chaperones. Newly synthesized peptides enter the ER via the sec61 pore and are glycosylated. Correctly folded proteins are packaged into transport vesicles that shuttle them to the Golgi complex. Misfolded proteins are retained within the ER lumen in complex with molecular chaperones. Proteins that are terminally misfolded bind to BiP and are directed toward degradation through the proteasome in a process called ER-associated degradation (ERAD). Accumulation of misfolded proteins in the ER causes ER stress and activates a signaling pathway called the unfolded protein response (UPR). In certain severe situations, however, the protective mechanisms activated by the UPR are not sufficient to restore normal ER function and cells die by apoptosis.
